Organism: Agrilactobacillus composti DSM 18527 = JCM 14202. Proteins placed by automatic annotation (unreviewed entries).

Member: glycerol-3-phosphate dehydrogenase [NAD(P)(+)] (EC 1.1.1.94); glycerol-3-phosphate dehydrogenase (NAD(+)) (EC 1.1.1.8). Genes: gpsA (FC83_GL001167, X0PT15)
  sn-glycerol 3-phosphate + NAD(+) = dihydroxyacetone phosphate + NADH + H(+) [RHEA:11092]
  sn-glycerol 3-phosphate + NADP(+) = dihydroxyacetone phosphate + NADPH + H(+) [RHEA:11096]

Pathway: glycerophospholipid metabolism (membrane lipid metabolism) in Agrilactobacillus composti DSM 18527 = JCM 14202.
